Pathway: Pathogenic Escherichia coli infection - Candidatus Profftia lariciata
KEGG pathway plar05130
Organism: Candidatus Profftia lariciata (Prokaryotes > Bacteria > Enterobacteria > Profftia)
Derived from the reference map by orthology, which does not show that the pathway is active here.
Class: Human Diseases > Infectious disease: bacterial

Genes:
  gapA (GII40_00548): Glyceraldehyde-3-phosphate dehydrogenase [K00134; EC 1.2.1.12]
